vitamin B6 degradation

Organism: Pseudomonas fluorescens SBW25
Source: PFLU216595Cyc 22.5 (computationally predicted pathway/genome database)

Identifier: PWY-5499
Synonyms: pyridoxine degradation; pyridoxamine degradation; pyridoxal degradation
Pathway class: Cofactor, Prosthetic Group, Electron Carrier Degradation
Evidence: computational

Reactions in order:
1. pyruvate + pyridoxamine => L-alanine + pyridoxal (EC 2.6.1.30; 2.6.1.30-RXN)
   no enzyme is linked to this step in the database
2. oxygen + pyridoxine => hydrogen peroxide + pyridoxal (EC 1.1.3.12; PYRIDOXINE-4-OXIDASE-RXN)
   no enzyme is linked to this step in the database
3. pyridoxal + NAD+ => 4-pyridoxolactone + NADH + H+ (EC 1.1.1.107; PYRIDOXAL-4-DEHYDROGENASE-RXN)
   enzyme: 3-oxoacyl-[acyl-carrier-protein] reductase FabG, encoded by PFLU_RS22760
   follows step 1
4. H2O + 4-pyridoxolactone => H+ + 4-pyridoxate (EC 3.1.1.27; 4-PYRIDOXOLACTONASE-RXN)
   no enzyme is linked to this step in the database
5. 4-pyridoxate + an oxidized electron acceptor => 5-formyl-3-hydroxy-2-methylpyidine-4-carboxylate + a reduced electron acceptor (EC 1.1.99.42; RXN-8757)
   no enzyme is linked to this step in the database
6. 5-formyl-3-hydroxy-2-methylpyidine-4-carboxylate + H2O + an oxidized electron acceptor => an oxidized electron acceptor + 3-hydroxy-2-methylpyridine-4,5-dicarboxylate + a reduced electron acceptor + H+ (EC 1.2.1.100; RXN-8756)
   no enzyme is linked to this step in the database
7. H+ + 3-hydroxy-2-methylpyridine-4,5-dicarboxylate => CO2 + 3-hydroxy-2-methylpyridine-5-carboxylate (EC 4.1.1.51; 4.1.1.51-RXN)
   no enzyme is linked to this step in the database
8. 3-hydroxy-2-methylpyridine-5-carboxylate + oxygen + NAD(P)H => 2-(acetamidomethylene)succinate + NAD(P)+ (EC 1.14.12.4; 1.14.12.4-RXN)
   no enzyme is linked to this step in the database
9. H+ + 2 H2O + 2-(acetamidomethylene)succinate => ammonium + CO2 + succinate semialdehyde + acetate (EC 3.5.1.29; 3.5.1.29-RXN)
   no enzyme is linked to this step in the database

Genes (1): PFLU_RS22760
